Spermidine biosynthesis in Mycolicibacterium chitae

Class: Amine and polyamine biosynthesis. Proteins placed by automatic annotation (unreviewed entries).

Sub-pathway: spermidine from putrescine
Step 1 of 1: spermidine synthase (EC 2.5.1.16). Genes: speE (NCTC10485_02384, A0A3S4VI17)
  S-adenosyl 3-(methylsulfanyl)propylamine + putrescine = S-methyl-5'-thioadenosine + spermidine + H(+) [RHEA:12721]
